Organism: Beta vulgaris
Source: MapMan bin assignment (PLAZA 5.0)

Genes assigned to this bin (2):
- EL10Ac3g05254
- EL10Ac5g12515

MapMan bin: Protein translocation > nucleus > nucleocytoplasmic transport > cargo receptor activities > import karyopherin (IMB1)
Identifier: 23.5.1.2.2
Parent bin: Protein translocation > nucleus > nucleocytoplasmic transport > cargo receptor activities
